L-cysteine biosynthesis in Kribbella soli

Class: Amino-acid biosynthesis. Proteins placed by automatic annotation (unreviewed entries).

Sub-pathway: L-cysteine from L-homocysteine and L-serine
Step 1 of 2: cystathionine beta-synthase (EC 4.2.1.22). Genes: E0H45_03040 (A0A4R0HGE8)
  L-homocysteine + L-serine = L,L-cystathionine + H2O [RHEA:10112]
